Siroheme biosynthesis in Algoriphagus antarcticus

Class: Porphyrin-containing compound metabolism. Proteins placed by automatic annotation (unreviewed entries).

Sub-pathway: sirohydrochlorin from precorrin-2
Step 1 of 1: precorrin-2 dehydrogenase (EC 1.3.1.76). Genes: C8N25_1031 (A0A3E0E0U2)
  precorrin-2 + NAD(+) = sirohydrochlorin + NADH + 2 H(+) [RHEA:15613]
